Organism: Rattus norvegicus

Receptors in cell-cell communication lists:
[this ligand]: listed by ConnectomeDB2025; inferred from the human pair; PMID 25171406

Ligand: Pcdhga1